Lipoic acid metabolism - Apteryx rowi (Okarito brown kiwi)
KEGG pathway arow00785
Organism: Apteryx rowi (Okarito brown kiwi) (Eukaryotes > Animals > Birds > Palaeognathae)
The steps and any description are KEGG's general ones. This genome's genes are matched to them by orthology.
Class: Metabolism > Metabolism of cofactors and vitamins

Pyruvate oxidation, pyruvate => acetyl-CoA (module M00307, complete in this genome):
Step 1: Pyruvate + Thiamin diphosphate => 2-(alpha-Hydroxyethyl)thiamine diphosphate. Pyruvate + Thiamin diphosphate <=> 2-(alpha-Hydroxyethyl)thiamine diphosphate + CO2 (R00014, EC 1.2.4.1). Catalysed by pyruvate dehydrogenase E1 component subunit alpha: PDHA1 (112966736); pyruvate dehydrogenase E1 component subunit beta: PDHB (112976570).
Step 2: 2-(alpha-Hydroxyethyl)thiamine diphosphate + Enzyme N6-(lipoyl)lysine <=> [Dihydrolipoyllysine-residue acetyltransferase] S-acetyldihydrolipoyllysine + Thiamin diphosphate (R03270, EC 1.2.4.1). Catalysed by pyruvate dehydrogenase E1 component subunit alpha: PDHA1; pyruvate dehydrogenase E1 component subunit beta: PDHB.
Step 3: [Dihydrolipoyllysine-residue acetyltransferase] S-acetyldihydrolipoyllysine => Acetyl-CoA + Enzyme N6-(dihydrolipoyl)lysine. Acetyl-CoA + Enzyme N6-(dihydrolipoyl)lysine <=> CoA + [Dihydrolipoyllysine-residue acetyltransferase] S-acetyldihydrolipoyllysine (R02569, EC 2.3.1.12). Catalysed by pyruvate dehydrogenase E2 component (dihydrolipoyllysine-residue acetyltransferase): DLAT (112967462).
* Alternative to steps 1-3: Pyruvate => Acetyl-CoA. Pyruvate + CoA + NAD+ <=> Acetyl-CoA + CO2 + NADH + H+ (R00209, EC 1.2.1.104). Catalysed by pyruvate dehydrogenase E1 component subunit alpha: PDHA1; pyruvate dehydrogenase E1 component subunit beta: PDHB; dihydrolipoyl dehydrogenase: DLD (112971023); pyruvate dehydrogenase E2 component (dihydrolipoyllysine-residue acetyltransferase): DLAT.
Step 4: Enzyme N6-(dihydrolipoyl)lysine <=> Enzyme N6-(lipoyl)lysine. Enzyme N6-(dihydrolipoyl)lysine + NAD+ <=> Enzyme N6-(lipoyl)lysine + NADH + H+ (R07618, EC 1.8.1.4). Catalysed by dihydrolipoyl dehydrogenase: DLD.

Glycine cleavage system (module M00621, complete in this genome):
Step 1: Glycine + Lipoylprotein <=> [Protein]-S8-aminomethyldihydrolipoyllysine + CO2 (R03425, EC 1.4.4.2). Catalysed by glycine cleavage system P protein (glycine dehydrogenase): GLDC (112974539).
Step 2: [Protein]-S8-aminomethyldihydrolipoyllysine + Tetrahydrofolate <=> Dihydrolipoylprotein + 5,10-Methylenetetrahydrofolate + Ammonia (R04125, EC 2.1.2.10). Catalysed by glycine cleavage system T protein (aminomethyltransferase): AMT (112960583).
Step 3: Dihydrolipoylprotein <=> Lipoylprotein. Dihydrolipoylprotein + NAD+ <=> Lipoylprotein + NADH + H+ (R03815, EC 1.8.1.4). Catalysed by dihydrolipoyl dehydrogenase: DLD.
Step 4: From the substrate of step 2: Glycine + Tetrahydrofolate => Ammonia + 5,10-Methylenetetrahydrofolate. Glycine + Tetrahydrofolate + NAD+ <=> 5,10-Methylenetetrahydrofolate + Ammonia + CO2 + NADH + H+ (R01221, EC 1.4.1.27). Catalysed by glycine cleavage system P protein (glycine dehydrogenase): GLDC; dihydrolipoyl dehydrogenase: DLD; glycine cleavage system T protein (aminomethyltransferase): AMT; glycine cleavage system H protein: GCSH (112962750).

Lipoic acid biosynthesis, plants and bacteria, octanoyl-ACP => dihydrolipoyl-E2/H (module M00881, partly present):
Step 1: Octanoyl-[acp] => [Lipoyl-carrier protein E2]-N6-octanoyl-L-lysine. Octanoyl-[acp] + Lipoyl-carrier protein E2 <=> [Lipoyl-carrier protein E2]-N6-octanoyl-L-lysine + Acyl-carrier protein (R12427, EC 2.3.1.181). Catalysed by lipoyltransferase 1: LIPT1 (112966148).
Step 2: [Lipoyl-carrier protein E2]-N6-octanoyl-L-lysine => Enzyme N6-(dihydrolipoyl)lysine. [Lipoyl-carrier protein E2]-N6-octanoyl-L-lysine + [Fe-S] cluster scaffold protein carrying a [4Fe-4S]2+ cluster + 2 S-Adenosyl-L-methionine + 2 Reduced [2Fe-2S] ferredoxin + 8 H+ <=> Enzyme N6-(dihydrolipoyl)lysine + [Fe-S] cluster scaffold protein + 2 Hydrogen sulfide + 4 Fe2+ + 2 L-Methionine + 2 5'-Deoxyadenosine + 2 Oxidized [2Fe-2S] ferredoxin (R12423, EC 2.8.1.8). Catalysed by lipoyl synthase: LIAS (112975364).
Step 3: From the substrate of step 1: Octanoyl-[acp] => [Glycine cleavage system H]-N6-octanoyl-L-lysine. Reaction R12428. No gene is listed for this step.
Step 4: [Glycine cleavage system H]-N6-octanoyl-L-lysine => Dihydrolipoylprotein. [Glycine cleavage system H]-N6-octanoyl-L-lysine + [Fe-S] cluster scaffold protein carrying a [4Fe-4S]2+ cluster + 2 S-Adenosyl-L-methionine + 2 Reduced [2Fe-2S] ferredoxin + 8 H+ <=> Dihydrolipoylprotein + [Fe-S] cluster scaffold protein + 2 Hydrogen sulfide + 4 Fe2+ + 2 L-Methionine + 2 5'-Deoxyadenosine + 2 Oxidized [2Fe-2S] ferredoxin (R12424, EC 2.8.1.8). Catalysed by lipoyl synthase: LIAS.

Further reactions:
* Dihydrolipoylprotein => Enzyme N6-(dihydrolipoyl)lysine. Dihydrolipoylprotein + Lipoyl-carrier protein E2 <=> Glycine cleavage system H + Enzyme N6-(dihydrolipoyl)lysine (R12432, EC 2.3.1.204). Catalysed by lipoyltransferase 1: LIPT1.
* Links Enzyme N6-(dihydrolipoyl)lysine + 2-Methylpropanoyl-CoA and [Dihydrolipoyllysine-residue (2-methylpropanoyl)transferase] S-(2-methylpropanoyl)dihydrolipoyllysine. 2-Methylpropanoyl-CoA + Enzyme N6-(dihydrolipoyl)lysine <=> CoA + [Dihydrolipoyllysine-residue (2-methylpropanoyl)transferase] S-(2-methylpropanoyl)dihydrolipoyllysine (R02662, EC 2.3.1.168). Catalysed by 2-oxoisovalerate dehydrogenase E2 component (dihydrolipoyl transacylase): DBT (112966825).
* Links Enzyme N6-(dihydrolipoyl)lysine + (S)-2-Methylbutanoyl-CoA and [Dihydrolipoyllysine-residue (2-methylpropanoyl)transferase] S-(2-methylbutanoyl)dihydrolipoyllysine. (S)-2-Methylbutanoyl-CoA + Enzyme N6-(dihydrolipoyl)lysine <=> CoA + [Dihydrolipoyllysine-residue (2-methylpropanoyl)transferase] S-(2-methylbutanoyl)dihydrolipoyllysine (R03174, EC 2.3.1.168). Catalysed by 2-oxoisovalerate dehydrogenase E2 component (dihydrolipoyl transacylase): DBT.
* Links Enzyme N6-(dihydrolipoyl)lysine + 3-Methylbutanoyl-CoA and [Dihydrolipoyllysine-residue (2-methylpropanoyl)transferase] S-(3-methylbutanoyl)dihydrolipoyllysine. 3-Methylbutanoyl-CoA + Enzyme N6-(dihydrolipoyl)lysine <=> CoA + [Dihydrolipoyllysine-residue (2-methylpropanoyl)transferase] S-(3-methylbutanoyl)dihydrolipoyllysine (R04097, EC 2.3.1.168). Catalysed by 2-oxoisovalerate dehydrogenase E2 component (dihydrolipoyl transacylase): DBT.
* 2-Oxoglutarate + Thiamin diphosphate => 3-Carboxy-1-hydroxypropyl-ThPP. 2-Oxoglutarate + Thiamin diphosphate <=> 3-Carboxy-1-hydroxypropyl-ThPP + CO2 (R00621, EC 1.2.4.2). Catalysed by 2-oxoglutarate dehydrogenase E1 component: OGDH (112975315), OGDHL (112968079).
* 3-Carboxy-1-hydroxypropyl-ThPP + Enzyme N6-(lipoyl)lysine <=> [Dihydrolipoyllysine-residue succinyltransferase] S-succinyldihydrolipoyllysine + Thiamin diphosphate (R03316, EC 1.2.4.2). Catalysed by 2-oxoglutarate dehydrogenase E1 component: OGDH, OGDHL.
* Links Thiamin diphosphate + 3-Methyl-2-oxobutanoic acid and 2-Methyl-1-hydroxypropyl-ThPP. 3-Methyl-2-oxobutanoic acid + Thiamin diphosphate <=> 2-Methyl-1-hydroxypropyl-ThPP + CO2 (R07599, EC 1.2.4.4). Catalysed by 2-oxoisovalerate dehydrogenase E1 component subunit alpha: BCKDHA (112967130); 2-oxoisovalerate dehydrogenase E1 component subunit beta: BCKDHB (112977289).
* Links 2-Methyl-1-hydroxypropyl-ThPP + Enzyme N6-(lipoyl)lysine and Thiamin diphosphate + [Dihydrolipoyllysine-residue (2-methylpropanoyl)transferase] S-(2-methylpropanoyl)dihydrolipoyllysine. 2-Methyl-1-hydroxypropyl-ThPP + Enzyme N6-(lipoyl)lysine <=> [Dihydrolipoyllysine-residue (2-methylpropanoyl)transferase] S-(2-methylpropanoyl)dihydrolipoyllysine + Thiamin diphosphate (R07600, EC 1.2.4.4). Catalysed by 2-oxoisovalerate dehydrogenase E1 component subunit alpha: BCKDHA; 2-oxoisovalerate dehydrogenase E1 component subunit beta: BCKDHB.
* Links Thiamin diphosphate + 4-Methyl-2-oxopentanoate and 3-Methyl-1-hydroxybutyl-ThPP. 4-Methyl-2-oxopentanoate + Thiamin diphosphate <=> 3-Methyl-1-hydroxybutyl-ThPP + CO2 (R07601, EC 1.2.4.4). Catalysed by 2-oxoisovalerate dehydrogenase E1 component subunit alpha: BCKDHA; 2-oxoisovalerate dehydrogenase E1 component subunit beta: BCKDHB.
* Links 3-Methyl-1-hydroxybutyl-ThPP + Enzyme N6-(lipoyl)lysine and Thiamin diphosphate + [Dihydrolipoyllysine-residue (2-methylpropanoyl)transferase] S-(3-methylbutanoyl)dihydrolipoyllysine. 3-Methyl-1-hydroxybutyl-ThPP + Enzyme N6-(lipoyl)lysine <=> [Dihydrolipoyllysine-residue (2-methylpropanoyl)transferase] S-(3-methylbutanoyl)dihydrolipoyllysine + Thiamin diphosphate (R07602, EC 1.2.4.4). Catalysed by 2-oxoisovalerate dehydrogenase E1 component subunit alpha: BCKDHA; 2-oxoisovalerate dehydrogenase E1 component subunit beta: BCKDHB.
* Links Thiamin diphosphate + (S)-3-Methyl-2-oxopentanoic acid and 2-Methyl-1-hydroxybutyl-ThPP. (S)-3-Methyl-2-oxopentanoic acid + Thiamin diphosphate <=> 2-Methyl-1-hydroxybutyl-ThPP + CO2 (R07603, EC 1.2.4.4). Catalysed by 2-oxoisovalerate dehydrogenase E1 component subunit alpha: BCKDHA; 2-oxoisovalerate dehydrogenase E1 component subunit beta: BCKDHB.
* Links 2-Methyl-1-hydroxybutyl-ThPP + Enzyme N6-(lipoyl)lysine and Thiamin diphosphate + [Dihydrolipoyllysine-residue (2-methylpropanoyl)transferase] S-(2-methylbutanoyl)dihydrolipoyllysine. 2-Methyl-1-hydroxybutyl-ThPP + Enzyme N6-(lipoyl)lysine <=> [Dihydrolipoyllysine-residue (2-methylpropanoyl)transferase] S-(2-methylbutanoyl)dihydrolipoyllysine + Thiamin diphosphate (R07604, EC 1.2.4.4). Catalysed by 2-oxoisovalerate dehydrogenase E1 component subunit alpha: BCKDHA; 2-oxoisovalerate dehydrogenase E1 component subunit beta: BCKDHB.
* Thiamin diphosphate + 2-Oxoadipate => 4-Carboxy-1-hydroxybutyryl-ThPP. 2-Oxoadipate + Thiamin diphosphate <=> 4-Carboxy-1-hydroxybutyryl-ThPP + CO2 (R13166, EC 1.2.4.-). Catalysed by 2-oxoadipate dehydrogenase E1 component: DHTKD1 (112978056).
* 4-Carboxy-1-hydroxybutyryl-ThPP + Enzyme N6-(lipoyl)lysine <=> [Dihydrolipoyllysine-residue succinyltransferase] S-glutaryldihydrolipoyllysine + Thiamin diphosphate (R13167, EC 1.2.4.-). Catalysed by 2-oxoadipate dehydrogenase E1 component: DHTKD1.
* [Dihydrolipoyllysine-residue succinyltransferase] S-glutaryldihydrolipoyllysine => Enzyme N6-(dihydrolipoyl)lysine + Glutaryl-CoA. Glutaryl-CoA + Enzyme N6-(dihydrolipoyl)lysine <=> CoA + [Dihydrolipoyllysine-residue succinyltransferase] S-glutaryldihydrolipoyllysine (R02571, EC 2.3.1.61). Catalysed by 2-oxoglutarate dehydrogenase E2 component (dihydrolipoamide succinyltransferase): 112977937.
* [Dihydrolipoyllysine-residue succinyltransferase] S-succinyldihydrolipoyllysine => Succinyl-CoA + Enzyme N6-(dihydrolipoyl)lysine. Succinyl-CoA + Enzyme N6-(dihydrolipoyl)lysine <=> CoA + [Dihydrolipoyllysine-residue succinyltransferase] S-succinyldihydrolipoyllysine (R02570, EC 2.3.1.61). Catalysed by 2-oxoglutarate dehydrogenase E2 component (dihydrolipoamide succinyltransferase): 112977937.
* Lipoyl-AMP => Enzyme N6-(lipoyl)lysine. Lipoyl-AMP + Lipoyl-carrier protein E2 <=> Enzyme N6-(lipoyl)lysine + AMP (R12450). Catalysed by lipoyltransferase 1: LIPT1.

Modules complete in this genome:
* Glycine cleavage system (M00621)
* Pyruvate oxidation, pyruvate => acetyl-CoA (M00307)
